Peptidoglycan biosynthesis in Gordonia amarae NBRC 15530

Class: Cell wall biogenesis. Proteins placed by automatic annotation (unreviewed entries).

Member: D-alanine--D-alanine ligase (EC 6.3.2.4). Genes: ddl (GOAMR_20_02540, G7GM79)
  2 D-alanine + ATP = D-alanyl-D-alanine + ADP + phosphate + H(+) [RHEA:11224]
Member: UDP-N-acetylmuramate dehydrogenase (EC 1.3.1.98). Genes: murB (GOAMR_26_00330, G7GN84)
  UDP-N-acetyl-alpha-D-muramate + NADP(+) = UDP-N-acetyl-3-O-(1-carboxyvinyl)-alpha-D-glucosamine + NADPH + H(+) [RHEA:12248]
Member: UDP-N-acetylmuramoyl-L-alanine--D-glutamate ligase (EC 6.3.2.9). Genes: murD (GOAMR_40_00360, G7GPM1)
  UDP-N-acetyl-alpha-D-muramoyl-L-alanine + D-glutamate + ATP = UDP-N-acetyl-alpha-D-muramoyl-L-alanyl-D-glutamate + ADP + phosphate + H(+) [RHEA:16429]
Member: UDP-N-acetylglucosamine 1-carboxyvinyltransferase (EC 2.5.1.7). Genes: murA (GOAMR_48_01270, G7GRJ1)
  phosphoenolpyruvate + UDP-N-acetyl-alpha-D-glucosamine = UDP-N-acetyl-3-O-(1-carboxyvinyl)-alpha-D-glucosamine + phosphate [RHEA:18681]
Member: UDP-N-acetylmuramate--L-alanine ligase (EC 6.3.2.8). Genes: murC (GOAMR_40_00330, G7GPL8)
  UDP-N-acetyl-alpha-D-muramate + L-alanine + ATP = UDP-N-acetyl-alpha-D-muramoyl-L-alanine + ADP + phosphate + H(+) [RHEA:23372]
Member: UDP-N-acetylmuramoyl-L-alanyl-D-glutamate--2,6-diaminopimelate ligase (EC 6.3.2.13). Genes: murE (GOAMR_40_00390, G7GPM4)
  UDP-N-acetyl-alpha-D-muramoyl-L-alanyl-D-glutamate + meso-2,6-diaminopimelate + ATP = UDP-N-acetyl-alpha-D-muramoyl-L-alanyl-gamma-D-glutamyl-meso-2,6-diaminopimelate + ADP + phosphate + H(+) [RHEA:23676]
Member: peptidoglycan glycosyltransferase (EC 2.4.99.28). Genes: ftsW (GOAMR_40_00350, G7GPM0)
  [GlcNAc-(1->4)-Mur2Ac(oyl-L-Ala-gamma-D-Glu-L-Lys-D-Ala-D-Ala)](n)-di-trans,octa-cis-undecaprenyl diphosphate + beta-D-GlcNAc-(1->4)-Mur2Ac(oyl-L-Ala-gamma-D-Glu-L-Lys-D-Ala-D-Ala)-di-trans,octa-cis-undecaprenyl diphosphate = [GlcNAc-(1->4)-Mur2Ac(oyl-L-Ala-gamma-D-Glu-L-Lys-D-Ala-D-Ala)](n+1)-di-trans,octa-cis-undecaprenyl diphosphate + di-trans,octa-cis-undecaprenyl diphosphate + H(+) [RHEA:23708]
Member: UDP-N-acetylmuramoyl-tripeptide--D-alanyl-D-alanine ligase (EC 6.3.2.10). Genes: murF (GOAMR_20_02510, G7GM76)
  D-alanyl-D-alanine + UDP-N-acetyl-alpha-D-muramoyl-L-alanyl-gamma-D-glutamyl-meso-2,6-diaminopimelate + ATP = UDP-N-acetyl-alpha-D-muramoyl-L-alanyl-gamma-D-glutamyl-meso-2,6-diaminopimeloyl-D-alanyl-D-alanine + ADP + phosphate + H(+) [RHEA:28374]
Member: phospho-N-acetylmuramoyl-pentapeptide-transferase (EC 2.7.8.13). Genes: mraY (GOAMR_40_00370, G7GPM2)
  UDP-N-acetyl-alpha-D-muramoyl-L-alanyl-gamma-D-glutamyl-meso-2,6-diaminopimeloyl-D-alanyl-D-alanine + di-trans,octa-cis-undecaprenyl phosphate = di-trans,octa-cis-undecaprenyl diphospho-N-acetyl-alpha-D-muramoyl-L-alanyl-D-glutamyl-meso-2,6-diaminopimeloyl-D-alanyl-D-alanine + UMP [RHEA:28386]
Member: undecaprenyldiphospho-muramoylpentapeptide beta-N-acetylglucosaminyltransferase (EC 2.4.1.227). Genes: murG (GOAMR_40_00340, G7GPL9)
  di-trans,octa-cis-undecaprenyl diphospho-N-acetyl-alpha-D-muramoyl-L-alanyl-D-glutamyl-meso-2,6-diaminopimeloyl-D-alanyl-D-alanine + UDP-N-acetyl-alpha-D-glucosamine = di-trans,octa-cis-undecaprenyl diphospho-[N-acetyl-alpha-D-glucosaminyl-(1->4)]-N-acetyl-alpha-D-muramoyl-L-alanyl-D-glutamyl-meso-2,6-diaminopimeloyl-D-alanyl-D-alanine + UDP + H(+) [RHEA:31227]
Member: lipid II isoglutaminyl synthase (glutamine-hydrolyzing) (EC 6.3.5.13); glutaminase (EC 3.5.1.2). Genes: gatD (GOAMR_20_02920, G7GMB6)
  beta-D-GlcNAc-(1->4)-Mur2Ac(oyl-L-Ala-gamma-D-Glu-L-Lys-D-Ala-D-Ala)-di-trans,octa-cis-undecaprenyl diphosphate + L-glutamine + ATP + H2O = beta-D-GlcNAc-(1->4)-Mur2Ac(oyl-L-Ala-D-isoglutaminyl-L-Lys-D-Ala-D-Ala)-di-trans,octa-cis-undecaprenyl diphosphate + L-glutamate + ADP + phosphate + H(+) [RHEA:57928]
  L-glutamine + H2O = L-glutamate + NH4(+) [RHEA:15889]
Member: lipid II isoglutaminyl synthase (glutamine-hydrolyzing) (EC 6.3.5.13). Genes: murT (GOAMR_20_02930, G7GMB7)
  beta-D-GlcNAc-(1->4)-Mur2Ac(oyl-L-Ala-gamma-D-Glu-L-Lys-D-Ala-D-Ala)-di-trans,octa-cis-undecaprenyl diphosphate + L-glutamine + ATP + H2O = beta-D-GlcNAc-(1->4)-Mur2Ac(oyl-L-Ala-D-isoglutaminyl-L-Lys-D-Ala-D-Ala)-di-trans,octa-cis-undecaprenyl diphosphate + L-glutamate + ADP + phosphate + H(+) [RHEA:57928]
  beta-D-GlcNAc-(1->4)-Mur2Ac(oyl-L-Ala-gamma-D-O-P-Glu-L-Lys-D-Ala-D-Ala)-di-trans,octa-cis-undecaprenyl diphosphate + NH4(+) = beta-D-GlcNAc-(1->4)-Mur2Ac(oyl-L-Ala-D-isoglutaminyl-L-Lys-D-Ala-D-Ala)-di-trans,octa-cis-undecaprenyl diphosphate + phosphate + H(+) [RHEA:57932]
  beta-D-GlcNAc-(1->4)-Mur2Ac(oyl-L-Ala-gamma-D-Glu-L-Lys-D-Ala-D-Ala)-di-trans,octa-cis-undecaprenyl diphosphate + ATP = beta-D-GlcNAc-(1->4)-Mur2Ac(oyl-L-Ala-gamma-D-O-P-Glu-L-Lys-D-Ala-D-Ala)-di-trans,octa-cis-undecaprenyl diphosphate + ADP [RHEA:59488]
Other members. Genes: GOAMR_24_00210 (G7GMS3), GOAMR_24_00830 (G7GMY3), GOAMR_26_00210 (G7GN73)
